Organism: Rhizobium rosettiformans. Proteins placed by automatic annotation (unreviewed entries).

Sub-pathway: L-cysteine from L-serine
Step 1 of 2: serine O-acetyltransferase (EC 2.3.1.30). Genes: HNR26_002538 (A0A7W8HQK4)
  L-serine + acetyl-CoA = O-acetyl-L-serine + CoA [RHEA:24560]

Pathway: L-cysteine biosynthesis (amino-acid biosynthesis) in Rhizobium rosettiformans.
